MapMan bin: Chromatin organisation > post-translational histone modification > histone methylation > lysine methylation > COMPASS histone trimethylation complex
Species: Solanum lycopersicum
Database: MapMan bin assignment (MapMan store resource 539)
Identifier: 12.3.1.1.1
Parent bin: Chromatin organisation > post-translational histone modification > histone methylation > lysine methylation
Child terms with annotated genes: Chromatin organisation > post-translational histone modification > histone methylation > lysine methylation > COMPASS histone trimethylation complex > component ASH2 (1); Chromatin organisation > post-translational histone modification > histone methylation > lysine methylation > COMPASS histone trimethylation complex > component RBL (1); Chromatin organisation > post-translational histone modification > histone methylation > lysine methylation > COMPASS histone trimethylation complex > component WDR5 (2); Chromatin organisation > post-translational histone modification > histone methylation > lysine methylation > COMPASS histone trimethylation complex > auxiliary component S2Lb (1)

Chromatin organisation > post-translational histone modification > histone methylation > lysine methylation > COMPASS histone trimethylation complex > component ASH2 (1):
Solyc11g065370

Chromatin organisation > post-translational histone modification > histone methylation > lysine methylation > COMPASS histone trimethylation complex > component RBL (1):
- LOC101252723 (protein RBL)

Chromatin organisation > post-translational histone modification > histone methylation > lysine methylation > COMPASS histone trimethylation complex > component WDR5 (2):
- LOC101249316 (COMPASS-like H3K4 histone methylase component WDR5A)
- LOC101258184 (COMPASS-like H3K4 histone methylase component WDR5B)

Chromatin organisation > post-translational histone modification > histone methylation > lysine methylation > COMPASS histone trimethylation complex > auxiliary component S2Lb (1):
LOC101258611
